Pathway: Oxidative phosphorylation - Burkholderia cepacia DDS 7H-2
KEGG pathway bced00190
Organism: Burkholderia cepacia DDS 7H-2 (Prokaryotes > Bacteria > Betaproteobacteria > Burkholderia)
Projected from a reference pathway through KEGG orthologs, so not all of it need apply to this organism.
Class: Metabolism > Energy metabolism

[Reactions]
- Succinate + Quinone => Fumarate + Hydroquinone. Quinone + Succinate <=> Hydroquinone + Fumarate (R02164, EC 1.3.5.1). Catalysed by succinate dehydrogenase flavoprotein subunit: sdhA (DM42_4117); succinate dehydrogenase iron-sulfur subunit: DM42_4116, DM42_7075; succinate dehydrogenase cytochrome b subunit: sdhC (DM42_4119); succinate dehydrogenase membrane anchor subunit: sdhD (DM42_4118).
- Ubiquinone + NADH + H+ => Ubiquinol + NAD+. Ubiquinone + NADH + H+ + 4 H+ <=> Ubiquinol + NAD+ + 4 H+ (R11945, EC 7.1.1.2). Catalysed by NADH-quinone oxidoreductase subunit A: DM42_2813; NADH-quinone oxidoreductase subunit B: DM42_2814; NADH-quinone oxidoreductase subunit C: nuoC (DM42_2815); NADH-quinone oxidoreductase subunit D: nuoD (DM42_2816); NADH-quinone oxidoreductase subunit E: nuoE (DM42_2817); NADH-quinone oxidoreductase subunit F: nuoF (DM42_2818); NADH-quinone oxidoreductase subunit G: nuoG (DM42_2819); NADH-quinone oxidoreductase subunit H: DM42_2820; NADH-quinone oxidoreductase subunit I: DM42_2821; NADH-quinone oxidoreductase subunit J: DM42_2822; NADH-quinone oxidoreductase subunit K: DM42_2823; NADH-quinone oxidoreductase subunit L: DM42_2824; NADH-quinone oxidoreductase subunit M: DM42_2825, DM42_3016; NADH-quinone oxidoreductase subunit N: DM42_2826.

[Other genes on the map]
- DM42_4182: pyridine nucleotide-disulfide oxidoreductase family protein [K03885; EC 1.6.5.9]
- DM42_5013: FAD dependent oxidoreductase family protein [K03885; EC 1.6.5.9]
- ndh (DM42_6050): NADH dehydrogenase [K03885; EC 1.6.5.9]
- DM42_660: pyridine nucleotide-disulfide oxidoreductase family protein [K03885; EC 1.6.5.9]
- petA (DM42_1380): ubiquinol-cytochrome c reductase, iron-sulfur subunit [K00411; EC 7.1.1.8]
- DM42_1379: hypothetical protein [K00412]
- DM42_1378: cytochrome C1 family protein [K00413]
- cyoE (DM42_2232): protoheme IX farnesyltransferase [K02257; EC 2.5.1.141]
- cyoD (DM42_3020): cytochrome o ubiquinol oxidase subunit IV [K02300]
- DM42_2227: cytochrome c oxidase subunit III family protein [K02276; EC 7.1.1.9]
- ctaD (DM42_2223): cytochrome c oxidase, subunit I [K02274; EC 7.1.1.9]
- ctaD (DM42_7053): cytochrome c oxidase, subunit I [K15408; EC 7.1.1.9]
- coxB (DM42_2222): cytochrome c oxidase, subunit II [K02275; EC 7.1.1.9]
- coxB (DM42_7052): cytochrome c oxidase, subunit II [K02275; EC 7.1.1.9]
- DM42_2225: cytochrome c oxidase assembly CtaG/Cox11 family protein [K02258]
- DM42_2231: cytochrome oxidase assembly family protein [K02259; EC 1.17.99.9]
- cyoC (DM42_3019): cytochrome o ubiquinol oxidase, subunit III [K02299]
- cyoB (DM42_3018): cytochrome o ubiquinol oxidase, subunit I [K02298; EC 7.1.1.3]
- cyoA (DM42_3017): ubiquinol oxidase, subunit II [K02297; EC 7.1.1.3]
- cydA (DM42_2252): cytochrome d ubiquinol oxidase subunit 1 [K00425; EC 7.1.1.7]
- DM42_5303: bacterial Cytochrome Ubiquinol Oxidase family protein [K00425; EC 7.1.1.7]
- DM42_7185: bacterial Cytochrome Ubiquinol Oxidase family protein [K00425; EC 7.1.1.7]
- cydB (DM42_2251): cytochrome d ubiquinol oxidase, subunit II [K00426; EC 7.1.1.7]
- cydB (DM42_5302): cytochrome d ubiquinol oxidase, subunit II [K00426; EC 7.1.1.7]
- cydB (DM42_7184): cytochrome d ubiquinol oxidase, subunit II [K00426; EC 7.1.1.7]
- DM42_2250: cyd operon protein YbgT [K00424; EC 7.1.1.7]
- DM42_3468: cyd operon protein YbgT [K00424; EC 7.1.1.7]
- ph_c-552 (DM42_1536): cytochrome c [K08738]
- nirM (DM42_2605): cytochrome c-551 [K08738]
- DM42_4879: cytochrome c family protein [K08738]
- atpA (DM42_1677): ATP synthase F1, alpha subunit [K02111; EC 7.1.2.2, 7.2.2.1]
- atpD (DM42_1675): ATP synthase F1, beta subunit [K02112; EC 7.1.2.2, 7.2.2.1]
- atpG (DM42_1676): ATP synthase F1, gamma subunit [K02115]
- atpH (DM42_1678): ATP synthase F1, delta subunit [K02113]
- atpC (DM42_1674): ATP synthase F1, epsilon subunit [K02114]
- atpB (DM42_1681): ATP synthase F0, A subunit [K02108]
- atpF (DM42_1679): ATP synthase F0, B subunit [K02109]
- atpE (DM42_1680): ATP synthase F0, C subunit [K02110]
- DM42_2658: inorganic pyrophosphatase family protein [K01507; EC 3.6.1.1]
- ppk1 (DM42_414): polyphosphate kinase 1 [K00937; EC 2.7.4.1]
- ppk2 (DM42_3765): polyphosphate kinase 2 [K22468; EC 2.7.4.34]

[Modules complete in this genome]
- Cytochrome bd ubiquinol oxidase (M00153)
- NADH:quinone oxidoreductase, prokaryotes (M00144)
- Succinate dehydrogenase, prokaryotes (M00149)
- Cytochrome bc1 complex respiratory unit (M00151)
- Cytochrome c oxidase, prokaryotes (M00155)
- Cytochrome o ubiquinol oxidase (M00417)
- F-type ATPase, prokaryotes and chloroplasts (M00157)
